Organism: Zea mays B73
Source: MaizeGDB_E2P2_B73 E2P2 pathway table (computationally predicted pathway/genome database)

Reactions in order:
1. H2O + α-D-glucopyranose 1-phosphate => phosphate + D-glucopyranose (EC 3.1.3.10; location: periplasm (sensu Gram-negative Bacteria), cytosol)
   no enzyme is linked to this step in the database
2. a ubiquinone [inner membrane (sensu Gram-negative Bacteria)] + D-glucopyranose [out] => a ubiquinol [inner membrane (sensu Gram-negative Bacteria)] + D-glucono-1,5-lactone [out] (EC 1.1.5.2; location: inner membrane (sensu Gram-negative Bacteria))
   enzyme: quinoprotein glucose dehydrogenase (PQQ, quinone), encoded by Zm00001eb053570, Zm00001eb134000, Zm00001eb302660
3. D-glucono-1,5-lactone + H2O => H+ + D-gluconate (EC 3.1.1.17; spontaneous)
4. D-glucopyranose + ATP => D-glucopyranose 6-phosphate + ADP + H+ (EC 2.7.1.1, 2.7.1.2)
   enzyme: hexokinase, encoded by Zm00001eb076820, Zm00001eb121400, Zm00001eb141560, Zm00001eb153620, Zm00001eb154520, Zm00001eb283530, Zm00001eb285110, Zm00001eb293670, Zm00001eb353560, Zm00001eb363200, Zm00001eb382820, Zm00001eb426980
   follows step 1
5. α-D-glucopyranose 1-phosphate <=> D-glucopyranose 6-phosphate (EC 5.4.2.2)
   enzyme: phosphoglucomutase (alpha-D-glucose-1,6-bisphosphate-dependent), encoded by Zm00001eb054980, Zm00001eb159720, Zm00001eb216260, Zm00001eb274530, Zm00001eb274560, Zm00001eb306410, Zm00001eb308980, Zm00001eb328120, Zm00001eb442280

Genes (24): Zm00001eb053570, Zm00001eb134000, Zm00001eb302660, Zm00001eb076820, Zm00001eb121400, Zm00001eb141560, Zm00001eb153620, Zm00001eb154520, Zm00001eb283530, Zm00001eb285110, Zm00001eb293670, Zm00001eb353560, Zm00001eb363200, Zm00001eb382820, Zm00001eb426980, Zm00001eb054980, Zm00001eb159720, Zm00001eb216260, Zm00001eb274530, Zm00001eb274560, Zm00001eb306410, Zm00001eb308980, Zm00001eb328120, Zm00001eb442280

The pathway described above is: glucose and glucose-1-phosphate degradation

Identifier: GLUCOSE1PMETAB-PWY
Pathway class: Sugar Degradation
Linked pathways: α-D-glucopyranose 1-phosphate -> glycogen degradation I -> D-galactose degradation I (Leloir pathway)
Evidence in the reference record: experimental

Summary (from the reference record of this pathway):
General Background

It is well known that Escherichia coli can use glucose as a sole source of carbon and energy. The D isomer of glucose is widely found in nature and the β-D-glucopyranose anomer is predominant in aqueous solution [Franks87]. Exogenous β-D-glucopyranose enters the cell through outer membrane porins and is then actively transported into the cell via the inner membrane phosphotransferase system (PTS) which transforms it into β-D-glucose 6-phosphate as it crosses the cell membrane. β-D-glucose 6-phosphate is also produced biosynthetically during gluconeogenesis. β-D-glucose 6-phosphate is one of the basic precursor metabolites for biosynthetic pathways. It is also a substrate for the central degradative pathways glycolysis and the pentose phosphate cycle.

Escherichia coli can also grow on exogenously supplied glucose-1-phosphate (minimal medium containing glucose 1-phosphate) as sole carbon source [PMID 1648777]. Endogenous α-D-glucopyranose 1-phosphate is an intermediate in the metabolism of glycogen and D-galactose. It is a building block for the sugar nucleotide UDP-α-D-glucose, which is used in some biosynthetic pathways. Reviewed by Mayer, C. and W. Boos in [ECOSAL] (see below).

About This Pathway

The dashed line connecting D-glucose with β-D-glucopyranose is meant to show that the pathway is possible, but incompletely defined. The anomeric form (α or β) of the D-glucose product of EC 3.1.3.10 is not specified by the EC and it was not found in the literature for the indicated phosphatases. However, if α-D-glucopyranose is produced, it may either spontaneously convert to β-D-glucopyranose, or Escherichia coli aldose-1-epimerase (mutarotase, EC 5.1.3.3) could convert it to β-D-glucopyranose [PMID 7966338] and in [PMID 4711601].

Substrates β-D-glucopyranose and α-D-glucopyranose 1-phosphate may be derived from exogenous sources, or endogenously produced, as indicated by the input pathway links. In general, the ability to utilize sugars and their modes of utilization are strain-dependent in Escherichia coli.

Exogenous β-D-glucopyranose uptake via the PTS curbs the utilization of other exogenous sugars, which is known as the glucose effect. This effect is lost if β-D-glucopyranose becomes limiting. Under these conditions β-D-glucopyranose can also enter the cell without phosphorylation, via outer membrane porins and the Mgl ABC transporter (not shown).

Endogenous β-D-glucopyranose can be produced by pathways for the degradation of glucose-containing disaccharides such as maltose (see pathway glycogen degradation I) α,α-trehalose, α-lactose and melibiose, as shown in the pathway links. In contrast to exogenous β-D-glucopyranose which is phosphorylated by the PTS, endogenous β-D-glucopyranose is phosphorylated by glucokinase before entering central metabolism, as shown in the pathway links (in [PMID 9023215]). More recently, a role for glucokinase and glucose in a complex regulatory mechanism for maltose utilization involving Glk, MalT, Mlc and PtsG has been proposed [PMID 19028900].

It is possible that high levels of β-D-glucopyranose could accumulate inside the cell under certain conditions. It has been shown that the maltose acetyltransferase product of gene maa efficiently acetylates both maltose and β-D-glucopyranose (not shown). Evidence suggests that acetylation could be a detoxification mechanism in which acetylated β-D-glucopyranose diffuses from the cell [PMID 7012137, 1856235].

There is evidence that β-D-glucopyranose can be oxidized to D-glucono-1,5-lactone (glucono-δ-lactone) by inner membrane glucose dehydrogenase. However, the fate of the D-glucono-1,5-lactone remains unclear. It has been reported that membrane vesicles from glucose-grown Escherichia coli oxidized glucose to gluconate in the presence of pyrroloquinoline quinone, a cofactor for glucose dehydrogenase [PMID 3926746]. A gluconolactonase (EC 3.1.1.17) has been partially characterized in Escherichia coli, but its D-gluconate product was not specifically identified [PMID 4625870] and no gene encoding this enzyme has been identified. D-gluconate can be degraded by a glucose utilization pathway that was described early [PMID 14882337], as shown in the pathway link. In addition, more recent work suggested possible excretion of D-gluconate although this compound was not specifically identified [PMID 20215780].

α-D-glucopyranose 1-phosphate is reversibly converted by phosphoglucomutase to α-D-glucose 6-phosphate. α-D-glucopyranose 1-phosphate is used in glycogen biosynthesis (see glycogen biosynthesis I (from ADP-D-Glucose)) and is produced during glycogen degradation (see glycogen degradation I). α-D-glucose 6-phosphate may spontaneously convert to β-D-glucose 6-phosphate in the physiological pH range [PMID 14275652]. In addition, a glucose-6-phosphate 1-epimerase had been identified in Escherichia coli ATCC 9637 that could catalyze this production of β-D-glucose 6-phosphate.

Several phosphatases may catalyze the production of D-glucose (anomeric form unspecified) from α-D-glucopyranose 1-phosphate. The product of gene agp is a periplasmic enzyme that scavenges glucose and allows Escherichia coli to grow with glucose-1-phosphate as sole carbon source [PMID 1648777] and in [PMID 12782623].

Reviewed in Mayer, C. and W. Boos (2005) "Hexose/Pentose and Hexitol/Pentitol Metabolism." EcoSal module 3.4.1 [ECOSAL].
